Amine Oxidase Norepinephrine (SMP0130461, PW132080)

Organism: Mus musculus
Category: Metabolite Pathway / Physiological
Propagated by homology from PW122952

Reactions among these elements
1. Hydrogen peroxide + Hydrogen Ion + 2 Ascorbic acid => Dehydroascorbic acid + Ascorbic acid + 2 Water
2. L-Tyrosine => L-Dopa; catalysed by Tyrosine 3-monooxygenase
3. L-Dopa => Dopamine + Carbon dioxide; catalysed by Aromatic-L-amino-acid decarboxylase (Csad)
4. Dopamine + Ascorbic acid + Oxygen => Norepinephrine + Dehydroascorbic acid + Water; catalysed by Dopamine beta-hydroxylase (Pam)
5. Norepinephrine + Water + Oxygen => 3,4-Dihydroxymandelaldehyde + Ammonia + Hydrogen peroxide; catalysed by Amine oxidase [flavin-containing] A
6. 3,4-Dihydroxymandelaldehyde + NAD + Water => 3,4-Dihydroxymandelic acid + NADH + Hydrogen Ion; catalysed by Aldehyde dehydrogenase, dimeric NADP-preferring
7. S-Adenosylmethionine + 3,4-Dihydroxymandelic acid <=> S-Adenosylhomocysteine + Vanillylmandelic acid; catalysed by Catechol O-methyltransferase

Proteins
Beta-1 adrenergic receptor (Adrb1, B2RVY4); Aromatic-L-amino-acid decarboxylase (Ddc, O88533); Dopamine beta-hydroxylase (Dbh, Q64237); Amine oxidase [flavin-containing] A (Maoa, Q64133); Tyrosine 3-monooxygenase (Th, P24529); Aldehyde dehydrogenase, dimeric NADP-preferring (Aldh3a1, Q9R203); Catechol O-methyltransferase (Comt, Q91XH4)

Compounds and other labels in the diagram
3,4-Dihydroxymandelaldehyde; 3,4-Dihydroxymandelic acid; Ammonia; Ascorbic acid; Carbon dioxide; Copper; Dehydroascorbic acid; Dihydrobiopterin; Dopamine; FAD; Hydrogen Ion; Hydrogen peroxide; L-Dopa; L-Tyrosine; Magnesium; NAD; NADH; Norepinephrine; Oxygen; Pyridoxal 5'-phosphate; Pyrroloquinoline quinone; S-Adenosylhomocysteine; S-Adenosylmethionine; Serotonin; Tetrahydrobiopterin; Vanillylmandelic acid; Water

Description
The monoamine oxidase is an enzyme that catalyzes the oxidative deamination of many amines like serotonin, norepinephrine, epinephrine, and dopamine. There are 2 isoforms of this protein: A and B. The first one is found in cells located in the periphery and breakdown serotonin, norepinephrine, epinephrine, dopamine, and tyramine. The second one, the B isoform, breakdowns phenylethylamine, norepinephrine, epinephrine, dopamine, and tyramine. This isoform is found in the extracellular tissues and mostly in the brain. The mechanism of action of the MAOIs is still not determined, it is thought that they act by increasing free serotonin and norepinephrine concentrations and/or by altering the concentrations of other amines in the CNS. mine oxidases are divided into two subfamilies based on the cofactor they contain. Amine oxidases catalyze oxidative deamination reactions, producing ammonia and an aldehyde. These enzymes are critical to both homeostatic and xenobiotic metabolic pathways and are involved in the biotransformation of aminergic neurotransmitters (such as catecholamines, histamine, and serotonin) as well as toxins and carcinogens in foods and the environment. The monoamine oxidases (MAOs) are well studied and have been targets for drug therapy for more than 60 years. MAOs are flavin-containing mitochondrial enzymes distributed throughout the body. In humans, two isoenzymes of MAO have been identified, encoded by two genes located on the X chromosome: MAO-A and MAO-B. Each isoenzyme can be distinguished by certain substrate specificities and anatomic distribution (Table 4.9), although MAO-A has the distinction of being the sole catecholamine metabolic enzyme in sympathetic neurons. In neural and other selective tissues, MAOs catalyze the first step in the degradation of catecholamines into their aldehyde intermediaries, which is further processed by catechol-O-methyltransferase. The ubiquity of biogenic amines and their central role in neural and cardiovascular function make MAOs highly relevant to clinical anesthesia. The interactions between MAO inhibitors and drugs commonly used in anesthesia have been well described. Although genetic polymorphisms in MAO genes exist and are of great interest in the fields of neurology and psychiatry, to date none have been identified that specifically concern the handling of anesthetic agents.

References
PMID 7124512, PMID 37687158, PMID 21183079, PMID 1280432, PMID 16141072, PMID 19468303